Alanine and Aspartate Metabolism in Nocardia puris NBRC 108233
Subsystem of EMBL GEMs Nocardia puris NBRC 108233, a genome-scale metabolic model of Nocardia puris NBRC 108233. It holds 6 reactions and 10 genes.
The model file names no subsystems; reactions are grouped by the subsystem or pathway that their identifiers have in BiGG, VMH, KEGG or MetaCyc, so a group may be only a fragment of its pathway.

reaction | equation | compartment | EC | gene rule | PMID
Alanine racemase | L-Alanine <-> D-Alanine | cytosol | 5.1.1.1 | WP_067507238.1 | -
L-alanine transaminase | 2-Oxoglutarate + L-Alanine <-> L-Glutamate + Pyruvate | cytosol | 2.6.1.2 | WP_067501731.1 or WP_067508430.1 | -
Aspartate transaminase | 2-Oxoglutarate + L-Aspartate <-> L-Glutamate + Oxaloacetate | cytosol | 2.6.1.1 | WP_067503908.1 or WP_067505206.1 | -
L-asparaginase | L-Asparagine + H2O -> L-Aspartate + Ammonium | cytosol | 3.5.1.38 | WP_067507023.1 | -
Asparagine synthase (glutamine-hydrolysing) | L-Aspartate + ATP + L-Glutamine + H2O -> AMP + L-Asparagine + L-Glutamate + H+ + Diphosphate | cytosol | 6.3.5.4 | WP_067511125.1 or WP_067511463.1 or WP_067514272.1 | -
L-aspartate oxidase | L-Aspartate + H2O + O2 -> Hydrogen peroxide + Ammonium + Oxaloacetate | cytosol | 1.4.3.2 | WP_067513985.1 | -

Genes: WP_067507238.1, WP_067501731.1, WP_067508430.1, WP_067507023.1, WP_067511125.1, WP_067511463.1, WP_067514272.1, WP_067513985.1, WP_067503908.1, WP_067505206.1